Organism: Helicobacter fennelliae MRY12-0050. Proteins placed by automatic annotation (unreviewed entries).

Sub-pathway: thiamine phosphate from 4-amino-2-methyl-5-diphosphomethylpyrimidine and 4-methyl-5-(2-phosphoethyl)-thiazole
Step 1 of 1: thiamine phosphate synthase (EC 2.5.1.3). Genes: thiE (HFN_2072, T1CXK1)
  2-(2-carboxy-4-methylthiazol-5-yl)ethyl phosphate + 4-amino-2-methyl-5-(diphosphooxymethyl)pyrimidine + 2 H(+) = thiamine phosphate + CO2 + diphosphate [RHEA:47848]
  4-methyl-5-(2-phosphooxyethyl)-thiazole + 4-amino-2-methyl-5-(diphosphooxymethyl)pyrimidine + H(+) = thiamine phosphate + diphosphate [RHEA:22328]
  2-[(2R,5Z)-2-carboxy-4-methylthiazol-5(2H)-ylidene]ethyl phosphate + 4-amino-2-methyl-5-(diphosphooxymethyl)pyrimidine + 2 H(+) = thiamine phosphate + CO2 + diphosphate [RHEA:47844]

Sub-pathway: thiamine diphosphate from thiamine phosphate
Step 1 of 1: thiamine-phosphate kinase (EC 2.7.4.16). Genes: thiL (HFN_1138, T1DWS8)
  thiamine phosphate + ATP = thiamine diphosphate + ADP [RHEA:15913]

Not placed at a step:
Member: phosphomethylpyrimidine synthase (EC 4.1.99.17). Genes: thiC (HFN_2276, T1CQ36)
  5-amino-1-(5-phospho-beta-D-ribosyl)imidazole + S-adenosyl-L-methionine = 4-amino-2-methyl-5-(phosphooxymethyl)pyrimidine + CO + 5'-deoxyadenosine + formate + L-methionine + 3 H(+) [RHEA:24840]
Member: thiazole synthase (EC 2.8.1.10). Genes: thiG (HFN_1134, T1CST3)
  [ThiS sulfur-carrier protein]-C-terminal-Gly-aminoethanethioate + 2-iminoacetate + 1-deoxy-D-xylulose 5-phosphate = [ThiS sulfur-carrier protein]-C-terminal Gly-Gly + 2-[(2R,5Z)-2-carboxy-4-methylthiazol-5(2H)-ylidene]ethyl phosphate + 2 H2O + H(+) [RHEA:26297]
Other members. Genes: HFN_1001 (T1D3G7)

Pathway: thiamine diphosphate biosynthesis (cofactor biosynthesis) in Helicobacter fennelliae MRY12-0050.
